Target: C5h1orf141
Organism: Rattus norvegicus (translated from human by orthology)
Identifier: E9PT12

Regulation collected from pathway and interaction resources:
1. A0A0G2JSI8 regulates transcription of C5h1orf141 [HTRIdb; PMID 20610535]